One subsystem of 2725493.3 (emmamglass/ProbioticsAndWomensHealth), a genome-scale metabolic model of Brevundimonas huaxiensis: 17 reactions and 10 genes.
The model file names no subsystems; reactions are grouped by the subsystem or pathway that their identifiers have in BiGG, VMH, KEGG or MetaCyc, so a group may be only a fragment of its pathway.
Identifiers like bvc:CEP68_12265 are KEGG genes, often of other species, which seem to stand in for this genome's matching genes.

reaction | equation | compartment | EC | gene rule | PMID
(2R,3S)-3-isopropylmalate:NAD+ oxidoreductase | 3-Isopropylmalate + NAD <-> 2-isopropyl-3-oxosuccinate + NADH + H+ | cytosol | 1.1.1.85 | bvc:CEP68_12265 | -
(R)-2-Methylmalate Hydro-Lyase | D-Citramalate <-> H2O + Citraconate | cytosol | 4.2.1.35 | bmed:GYM46_03895 or bvc:CEP68_12260 | -
2-methylmaleate hydratase | Citraconate + H2O <-> D-erythro-3-Methylmalate | cytosol | - | bmed:GYM46_03895 or bvc:CEP68_12260 | -
(2R,3S)-3-methylmalate:NAD+ oxidoreductase | D-erythro-3-Methylmalate + NAD -> 2-Oxobutyrate + NADH + CO2 | cytosol | 1.1.1.85 | bvc:CEP68_12265 | -
Acetolactate Synthase | Pyruvate + H+ + 2-Oxobutyrate <-> CO2 + 2-Aceto-2-hydroxybutanoate | cytosol | 2.2.1.6 | brg:A4249_10025 or brev:E7T10_05790 | -
(S)-2-Aceto-2-hydroxybutanoate:NADP+ oxidoreductase (isomerizing) | 2-Aceto-2-hydroxybutanoate <-> (R)-3-Hydroxy-3-methyl-2-oxopentanoate | cytosol | 1.1.1.86, 5.4.99.3 | brev:E7T10_09985 or brev:E7T10_05780 | -
(R)-2,3-Dihydroxy-3-methylpentanoate:NADP+ oxidoreductase | NADP + 2,3-Dihydroxy-3-methylvalerate <-> NADPH + H+ + (R)-3-Hydroxy-3-methyl-2-oxopentanoate | cytosol | 1.1.1.86 | brev:E7T10_09985 or brev:E7T10_05780 | -
Isopropylmalate Isomerase | 3-Isopropylmalate <-> H2O + 2-Isopropylmaleate | cytosol | 4.2.1.33 | bmed:GYM46_03895 or bvc:CEP68_12260 | -
Isopropylmalate Isomerase | 2-Isopropylmalate <-> 2-Isopropylmaleate + H2O | cytosol | 4.2.1.33 | bmed:GYM46_03895 or bvc:CEP68_12260 | -
(S)-2-acetolactate pyruvate-lyase (carboxylating) | 2 Pyruvate + H+ -> CO2 + (2S)-2-hydroxy-2-methyl-3-oxobutanoate | cytosol | 2.2.1.6, 4.1.3.18 | brg:A4249_10025 or brev:E7T10_05790 | -
(R)-2,3-Dihydroxy-3-methylbutanoate:NADP+ oxidoreductase (isomerizing) | NADPH + H+ + (2S)-2-hydroxy-2-methyl-3-oxobutanoate <-> NADP + (2R)-2,3-dihydroxy-3-methylbutanoate | cytosol | 1.1.1.86 | brev:E7T10_09985 or brev:E7T10_05780 | -
(R)-2,3-Dihydroxy-3-methylbutanoate hydro-lyase | (2R)-2,3-dihydroxy-3-methylbutanoate -> H2O + 3-Methyl-2-oxobutanoate | cytosol | 4.2.1.9 | brev:E7T10_05775 | -
2-Isopropylmalate Synthase | H2O + Acetyl-CoA + 3-Methyl-2-oxobutanoate -> CoA + H+ + 2-Isopropylmalate | cytosol | 2.3.3.13, 4.1.3.12 | brg:A4249_10015 | -
Valine--Pyruvate Aminotransferase | Pyruvate + L-Valine <-> L-Alanine + 3-Methyl-2-oxobutanoate | cytosol | 2.6.1.66 | lhk:LHK_02491 | -
(S)-2-Acetolactate methylmutase | (2S)-2-hydroxy-2-methyl-3-oxobutanoate <-> 2-Oxo-3-hydroxyisovalerate | cytosol | 1.1.1.86, 5.4.99.3 | brev:E7T10_09985 or brev:E7T10_05780 | -
(R)-2,3-Dihydroxy-3-methylbutanoate:NADP+ oxidoreductase | NADP + 2,3-Dihydroxy-isovalerate <-> NADPH + H+ + 2-Oxo-3-hydroxyisovalerate | cytosol | 1.1.1.86 | brev:E7T10_09985 or brev:E7T10_05780 | -
Dihydroxy-Acid Dehydratase | 2,3-Dihydroxy-3-methylvalerate -> H2O + 3MOP | cytosol | 4.2.1.9 | brev:E7T10_05775 | -

Subsystem: Valine, leucine and isoleucine biosynthesis